AMP biosynthesis via de novo pathway in Enterobius vermicularis

Class: Purine metabolism. Proteins placed by automatic annotation (unreviewed entries).

Sub-pathway: AMP from IMP
Step 1 of 2: adenylosuccinate synthase (EC 6.3.4.4). Genes: EVEC_LOCUS1470 (A0A0N4UWB0)
  IMP + L-aspartate + GTP = N(6)-(1,2-dicarboxyethyl)-AMP + GDP + phosphate + 2 H(+) [RHEA:15753]
